Carbon fixation pathways in prokaryotes - Staphylococcus xylosus SMQ-121
KEGG pathway sxl00720
Organism: Staphylococcus xylosus SMQ-121 (Prokaryotes > Bacteria > Bacilli > Staphylococcus)
The steps and any description are KEGG's general ones. This genome's genes are matched to them by orthology.
Class: Metabolism > Energy metabolism

Carbon fixation is an important pathway for autotrophs living in various environments. Plants and cyanobacteria fix CO2 as organic compounds using solar energy mainly by the reductive pentose phosphate cycle (also called Calvin cycle, Calvin-Benson cycle, or Calvin-Benson-Bassham cycle). There are, at least, five additional carbon fixation pathways known to exist in autotrophic bacteria and archaea, which differ in reducing compounds, energy source, and oxygen sensitivity of enzymes. (i) The reductive citric acid cycle (Arnon-Buchanan cycle) is found in microaerophiles and anaerobes, such as green sulfur bacteria. In one complete turn of this cycle, four molecules of CO2 are fixed by the enzymes that are sensitive to oxygen, resulting in the production of one molecule of oxaloacetate, which is itself an intermediate of the cycle. (ii) The reductive acetyl-CoA pathway (Wood-Ljungdahl pathway) is found in strictly anaerobic bacteria and archaea (Proteobacteria, Planctomycetes, Spirochaetes, and Euryarchaeota), some of which are methane-forming. A bifunctional enzyme, carbon monoxide dehydrogenase/acetyl-CoA synthase, catalyzes the reactions from CO2 to CO and from CO2 to a methyl group, and then to generate acetyl-CoA. (iii) The 3-hydroxypropionate bicycle is found in some green non-sulphur bacteria of the family Chloroflexaceae. In one complete turn of this bicycle, three molecules of bicarbonate are converted into one molecule of pyruvate. In addition, this bicycle provides the secondary benefit of useful intermediates for biosynthesis: acetyl-CoA, glyoxylate, and succinyl-CoA. (iv) The hydroxypropionate-hydroxybutyrate cycle is found in aerobic Crenarchaeota, Acidianus, Metallosphaera, and Sulfolobales. Some of the intermediates and the carboxylation reactions are the same as in the 3-hydroxypropionate bicycle. One complete turn of this cycle generates two molecules of acetyl-CoA, one of which is reutilized in the the cycle and the other is removed for cell material biosynthesis. (v) The dicarboxylate-hydroxybutyrate cycle was named after its intermediates: succinate (a kind of dicarboxylate) and hydroxybutyrate. This cycle has been found only in Ignicoccus hospitals, a strictly anaerobic hyperthermophilic archaea. Recent genome study suggests that this cycle may exist in Desulfurococcales (to which Ignicoccus belongs) and Thermoproteales (a taxon close to the origin of archaea). The first half of the cycle, from acetyl-CoA to succinate-CoA, corresponds to the reductive citric acid cycle and the latter half of the cycle, from succinate-CoA to two molecules of acetyl-CoA, corresponds to the hydroxypropionate-hydroxybutyrate cycle.

[Phosphate acetyltransferase-acetate kinase pathway, acetyl-CoA => acetate (module M00579, complete in this genome)]
1) Acetyl-CoA <=> Acetyl phosphate. Acetyl-CoA + Orthophosphate <=> CoA + Acetyl phosphate (R00230, EC 2.3.1.8). Catalysed by phosphate acetyltransferase: SXYLSMQ121_2108.
2) Acetyl phosphate <=> Acetate. ATP + Acetate <=> ADP + Acetyl phosphate (R00315, EC 2.7.2.1). Catalysed by acetate kinase: SXYLSMQ121_1092.

[Reductive citrate cycle (Arnon-Buchanan cycle) (module M00173, partly present)]
1) Acetyl-CoA => Pyruvate. 2 Reduced ferredoxin + Acetyl-CoA + CO2 + 2 H+ <=> 2 Oxidized ferredoxin + Pyruvate + CoA (R01196, EC 1.2.7.11). Catalysed by 2-oxoglutarate/2-oxoacid ferredoxin oxidoreductase subunit alpha: SXYLSMQ121_1515; 2-oxoglutarate/2-oxoacid ferredoxin oxidoreductase subunit beta: SXYLSMQ121_1514.
2) Pyruvate => Phosphoenolpyruvate. ATP + Pyruvate + Orthophosphate <=> AMP + Phosphoenolpyruvate + Diphosphate (R00206, EC 2.7.9.1). Catalysed by pyruvate, orthophosphate dikinase: SXYLSMQ121_0207.
3) Phosphoenolpyruvate => Oxaloacetate. Reaction R00345. No gene is listed for this step.
* Alternative to steps 2-3: Pyruvate => Oxaloacetate. ATP + Pyruvate + HCO3- <=> ADP + Orthophosphate + Oxaloacetate (R00344, EC 6.4.1.1). Catalysed by pyruvate carboxylase: SXYLSMQ121_1678.
4) Oxaloacetate => (S)-Malate. (S)-Malate + NAD+ <=> Oxaloacetate + NADH + H+ (R00342, EC 1.1.1.37). Catalysed by malate dehydrogenase: SXYLSMQ121_2005.
5) (S)-Malate <=> Fumarate. (S)-Malate <=> Fumarate + H2O (R01082, EC 4.2.1.2). Catalysed by fumarate hydratase, class II: SXYLSMQ121_0977.
6) Fumarate <=> Succinate. Quinone + Succinate <=> Hydroquinone + Fumarate (R02164, EC 1.3.5.1). Catalysed by succinate dehydrogenase flavoprotein subunit: SXYLSMQ121_1651; succinate dehydrogenase iron-sulfur subunit: SXYLSMQ121_1650; succinate dehydrogenase cytochrome b subunit: SXYLSMQ121_1652.
7) Succinate => Succinyl-CoA. ATP + Succinate + CoA <=> ADP + Orthophosphate + Succinyl-CoA (R00405, EC 6.2.1.5). Catalysed by succinyl-CoA synthetase alpha subunit: SXYLSMQ121_1558; succinyl-CoA synthetase beta subunit: SXYLSMQ121_1559.
8) Succinyl-CoA => 2-Oxoglutarate. 2 Reduced ferredoxin + Succinyl-CoA + CO2 + 2 H+ <=> 2 Oxidized ferredoxin + 2-Oxoglutarate + CoA (R01197, EC 1.2.7.11, 1.2.7.3). Catalysed by 2-oxoglutarate/2-oxoacid ferredoxin oxidoreductase subunit alpha: SXYLSMQ121_1515; 2-oxoglutarate/2-oxoacid ferredoxin oxidoreductase subunit beta: SXYLSMQ121_1514.
9) 2-Oxoglutarate => Isocitrate. Isocitrate + NADP+ <=> 2-Oxoglutarate + CO2 + NADPH + H+ (R00267, EC 1.1.1.42). Catalysed by isocitrate dehydrogenase: SXYLSMQ121_1110.
10) Isocitrate => cis-Aconitate. Isocitrate <=> cis-Aconitate + H2O (R01900, EC 4.2.1.3). Catalysed by aconitate hydratase A / 2-methylisocitrate dehydratase: SXYLSMQ121_1449.
11) cis-Aconitate => Citrate. Citrate <=> cis-Aconitate + H2O (R01325, EC 4.2.1.3). Catalysed by aconitate hydratase A / 2-methylisocitrate dehydratase: SXYLSMQ121_1449.
12) Citrate => (3S)-Citryl-CoA. Reaction R01322. No gene is listed for this step.
13) (3S)-Citryl-CoA => Oxaloacetate + Acetyl-CoA. Reaction R00354. No gene is listed for this step.

[Further reactions]
* Acetyl-CoA => Malonyl-CoA. ATP + Acetyl-CoA + HCO3- <=> ADP + Orthophosphate + Malonyl-CoA (R00742, EC 6.4.1.2). Catalysed by acetyl-CoA carboxylase, biotin carboxylase subunit: SXYLSMQ121_1191, SXYLSMQ121_1264; acetyl-CoA carboxylase carboxyl transferase subunit alpha: SXYLSMQ121_1105; acetyl-CoA carboxylase carboxyl transferase subunit beta: SXYLSMQ121_1104; acetyl-CoA carboxylase biotin carboxyl carrier protein: SXYLSMQ121_1190, SXYLSMQ121_1263.
* Acetoacetyl-CoA => Acetyl-CoA. 2 Acetyl-CoA <=> CoA + Acetoacetyl-CoA (R00238, EC 2.3.1.9). Catalysed by acetyl-CoA C-acetyltransferase: SXYLSMQ121_0356, SXYLSMQ121_2124.
* Formate + Tetrahydrofolate => 10-Formyltetrahydrofolate. Tetrahydrofolate + Formate + ATP <=> ADP + Orthophosphate + 10-Formyltetrahydrofolate (R00943, EC 6.3.4.3). Catalysed by formate--tetrahydrofolate ligase: SXYLSMQ121_1070.
* 10-Formyltetrahydrofolate => 5,10-Methenyltetrahydrofolate. 5,10-Methenyltetrahydrofolate + H2O <=> 10-Formyltetrahydrofolate + H+ (R01655, EC 3.5.4.9). Catalysed by methylenetetrahydrofolate dehydrogenase (NADP+) / methenyltetrahydrofolate cyclohydrolase: SXYLSMQ121_1729.
* 5,10-Methenyltetrahydrofolate => 5,10-Methylenetetrahydrofolate. 5,10-Methylenetetrahydrofolate + NADP+ <=> 5,10-Methenyltetrahydrofolate + NADPH (R01220, EC 1.5.1.5). Catalysed by methylenetetrahydrofolate dehydrogenase (NADP+) / methenyltetrahydrofolate cyclohydrolase: SXYLSMQ121_1729.
* Acetate => Acetyl-CoA. ATP + Acetate + CoA <=> AMP + Diphosphate + Acetyl-CoA (R00235, EC 6.2.1.1). Catalysed by acetyl-CoA synthetase: SXYLSMQ121_1069, SXYLSMQ121_2442.

[Compounds on the reference map, across all species]
CO2; Pyruvate; Acetyl-CoA; 2-Oxoglutarate; Acetate; Oxaloacetate; Succinate; Glyoxylate; Formate; Phosphoenolpyruvate; Malonyl-CoA; Succinyl-CoA; Propanoyl-CoA; Tetrahydrofolate; Fumarate; 5,10-Methylenetetrahydrofolate; (S)-Malate; Citrate; 3-Oxopropanoate; Acetyl phosphate; Succinate semialdehyde; 10-Formyltetrahydrofolate; CO; HCO3-; Isocitrate; Acetoacetyl-CoA; cis-Aconitate; 5-Methyltetrahydrofolate; 5,10-Methenyltetrahydrofolate; (3S)-Citryl-CoA; (S)-Methylmalonyl-CoA; Crotonoyl-CoA; Propenoyl-CoA; 4-Hydroxybutanoic acid; (3S)-Citramalyl-CoA; 3-Hydroxypropanoate; (S)-3-Hydroxybutanoyl-CoA; (R)-Methylmalonyl-CoA; L-Malyl-CoA; 3-Hydroxypropionyl-CoA; L-erythro-3-Methylmalyl-CoA; 2-Methylfumaryl-CoA; 4-Hydroxybutyryl-CoA; 3-Methylfumaryl-CoA

[Modules complete in this genome]
* Phosphate acetyltransferase-acetate kinase pathway, acetyl-CoA => acetate (M00579)

[Related pathways]
* Carbon fixation by Calvin cycle
